Pathway: Phosphatidylinositol signaling system - Ciconia boyciana (Oriental stork)
KEGG pathway cboy04070
Organism: Ciconia boyciana (Oriental stork) (Eukaryotes > Animals > Birds > other Neoaves)
Projected from a reference pathway through KEGG orthologs, so not all of it need apply to this organism.
Only part of this genome's gene assignments is listed here.
Class: Environmental Information Processing > Signal transduction

## Reactions
- 1D-myo-Inositol 3-phosphate => myo-Inositol. 1D-myo-Inositol 3-phosphate + H2O <=> myo-Inositol + Orthophosphate (R01187, EC 3.1.3.25). Catalysed by myo-inositol-1(or 4)-monophosphatase: IMPA1 (140647550), IMPA2 (140647770).
- myo-Inositol + CDP-diacylglycerol => 1-Phosphatidyl-D-myo-inositol. CDP-diacylglycerol + myo-Inositol <=> CMP + 1-Phosphatidyl-D-myo-inositol (R01802, EC 2.7.8.11). Catalysed by CDP-diacylglycerol--inositol 3-phosphatidyltransferase: CDIPT (140645692).
- 1-Phosphatidyl-D-myo-inositol => 1,2-Diacyl-sn-glycerol + Inositol 1-phosphate. 1-Phosphatidyl-D-myo-inositol + H2O <=> Inositol 1-phosphate + 1,2-Diacyl-sn-glycerol (R03332, EC 3.1.4.11). Catalysed by phosphatidylinositol phospholipase C, gamma-1: 140647326, PLCG1 (140659495); phosphatidylinositol phospholipase C, delta: PLCD1 (140648573), PLCD4 (140657415), PLCD3 (140662464); phosphatidylinositol phospholipase C, beta: PLCB4 (140649771), PLCB1 (140649772), PLCB2 (140653255), PLCB3 (140660567); phosphatidylinositol phospholipase C, gamma-2: PLCG2 (140656598); phosphatidylinositol phospholipase C, epsilon: PLCE1 (140656169); phosphatidylinositol phospholipase C, zeta: PLCZ1 (140646274).
- Inositol 1-phosphate => myo-Inositol. Inositol 1-phosphate + H2O <=> myo-Inositol + Orthophosphate (R01185, EC 3.1.3.25). Catalysed by myo-inositol-1(or 4)-monophosphatase: IMPA1, IMPA2.
- 1,2-Diacyl-sn-glycerol => Phosphatidate. ATP + 1,2-Diacyl-sn-glycerol <=> ADP + Phosphatidate (R02240, EC 2.7.1.107). Catalysed by diacylglycerol kinase (ATP): DGKA (140644423), DGKH (140646348), DGKB (140647120), DGKQ (140651267), DGKZ (140653127), DGKD (140653852), 140654041, DGKI (140656472), 140658424, DGKE (140660257).
- Phosphatidate => CDP-diacylglycerol. CTP + Phosphatidate <=> Diphosphate + CDP-diacylglycerol (R01799, EC 2.7.7.41). Catalysed by phosphatidate cytidylyltransferase: CDS2 (140643786), CDS1 (140651988).
- 1-Phosphatidyl-D-myo-inositol => 1-Phosphatidyl-1D-myo-inositol 4-phosphate. ATP + 1-Phosphatidyl-D-myo-inositol <=> ADP + 1-Phosphatidyl-1D-myo-inositol 4-phosphate (R03361, EC 2.7.1.67). Catalysed by phosphatidylinositol 4-kinase A: PI4KA (140659761); phosphatidylinositol 4-kinase type 2: PI4K2B (140651773), PI4K2A (140655149); phosphatidylinositol 4-kinase B: PI4KB (140644238).
- 1-Phosphatidyl-1D-myo-inositol 4-phosphate => 1-Phosphatidyl-D-myo-inositol 4,5-bisphosphate. ATP + 1-Phosphatidyl-1D-myo-inositol 4-phosphate <=> ADP + 1-Phosphatidyl-D-myo-inositol 4,5-bisphosphate (R03469, EC 2.7.1.68). Catalysed by 1-phosphatidylinositol-4-phosphate 5-kinase: PIP5K1C (140643684), PIP5K1A (140644057), PIP5K1B (140650626).
- 1-Phosphatidyl-D-myo-inositol 4,5-bisphosphate => D-myo-Inositol 1,4,5-trisphosphate + 1,2-Diacyl-sn-glycerol. 1-Phosphatidyl-D-myo-inositol 4,5-bisphosphate + H2O <=> D-myo-Inositol 1,4,5-trisphosphate + 1,2-Diacyl-sn-glycerol (R03435, EC 3.1.4.11). Catalysed by phosphatidylinositol phospholipase C, gamma-1: 140647326, PLCG1; phosphatidylinositol phospholipase C, delta: PLCD1, PLCD4, PLCD3; phosphatidylinositol phospholipase C, beta: PLCB4, PLCB1, PLCB2, PLCB3; phosphatidylinositol phospholipase C, gamma-2: PLCG2; phosphatidylinositol phospholipase C, epsilon: PLCE1; phosphatidylinositol phospholipase C, zeta: PLCZ1.
- D-myo-Inositol 1,4,5-trisphosphate => 1D-myo-Inositol 1,4-bisphosphate. D-myo-Inositol 1,4,5-trisphosphate + H2O <=> 1D-myo-Inositol 1,4-bisphosphate + Orthophosphate (R03394, EC 3.1.3.56). Catalysed by inositol polyphosphate 5-phosphatase INPP5A: INPP5A (140655869).
- 1D-myo-Inositol 1,4-bisphosphate => myo-Inositol 4-phosphate. 1D-myo-Inositol 1,3,4-trisphosphate + H2O <=> D-myo-Inositol 3,4-bisphosphate + Orthophosphate (R03427, EC 3.1.3.57). Catalysed by inositol polyphosphate 1-phosphatase: INPP1 (140644427).
- myo-Inositol 4-phosphate => myo-Inositol. myo-Inositol 4-phosphate + H2O <=> myo-Inositol + Orthophosphate (R01186, EC 3.1.3.25). Catalysed by myo-inositol-1(or 4)-monophosphatase: IMPA1, IMPA2.
- D-myo-Inositol 1,4,5-trisphosphate => 1D-myo-Inositol 1,3,4,5-tetrakisphosphate. ATP + D-myo-Inositol 1,4,5-trisphosphate <=> ADP + 1D-myo-Inositol 1,3,4,5-tetrakisphosphate (R03433, EC 2.7.1.127). Catalysed by 1D-myo-inositol-triphosphate 3-kinase: ITPKB (140649608), ITPKA (140653063).
- 1D-myo-Inositol 1,3,4,5-tetrakisphosphate => 1D-myo-Inositol 1,3,4-trisphosphate. 1D-myo-Inositol 1,3,4,5-tetrakisphosphate + H2O <=> 1D-myo-Inositol 1,3,4-trisphosphate + Orthophosphate (R03430, EC 3.1.3.56). Catalysed by inositol polyphosphate 5-phosphatase INPP5A: INPP5A.
- 1D-myo-Inositol 1,3,4-trisphosphate => D-myo-Inositol 3,4-bisphosphate. 1D-myo-Inositol 1,4-bisphosphate + H2O <=> myo-Inositol 4-phosphate + Orthophosphate (R03393, EC 3.1.3.57). Catalysed by inositol polyphosphate 1-phosphatase: INPP1.
- 1D-myo-Inositol 1,3,4-trisphosphate => 1D-myo-Inositol 1,3,4,6-tetrakisphosphate. ATP + 1D-myo-Inositol 1,3,4-trisphosphate <=> ADP + 1D-myo-Inositol 1,3,4,6-tetrakisphosphate (R03429, EC 2.7.1.159). Catalysed by inositol-1,3,4-trisphosphate 5/6-kinase / inositol-tetrakisphosphate 1-kinase: ITPK1 (140652796).
- 1D-myo-Inositol 1,3,4,6-tetrakisphosphate => 1D-myo-Inositol 1,3,4,5,6-pentakisphosphate. ATP + 1D-myo-Inositol 1,3,4,6-tetrakisphosphate <=> ADP + 1D-myo-Inositol 1,3,4,5,6-pentakisphosphate (R03478, EC 2.7.1.140). Catalysed by inositol-polyphosphate multikinase: IPMK (140655283).
- 1D-myo-Inositol 1,3,4,5,6-pentakisphosphate => Phytic acid. Phytic acid + ADP <=> 1D-myo-Inositol 1,3,4,5,6-pentakisphosphate + ATP (R05202, EC 2.7.1.158). Catalysed by inositol-pentakisphosphate 2-kinase: IPPK (140658054).
- Phytic acid => 1-Diphosinositol pentakisphosphate. ATP + Phytic acid <=> ADP + 1-Diphosinositol pentakisphosphate (R05799, EC 2.7.4.24). Catalysed by inositol-hexakisphosphate/diphosphoinositol-pentakisphosphate 1-kinase: PPIP5K2 (140651103), PPIP5K1 (140655304).
- 1-Diphosinositol pentakisphosphate => 1D-myo-Inositol 1,5-bis(diphosphate) 2,3,4,6-tetrakisphosphate. ATP + 1-Diphosinositol pentakisphosphate <=> ADP + 1D-myo-Inositol 1,5-bis(diphosphate) 2,3,4,6-tetrakisphosphate (R10548, EC 2.7.4.21). Catalysed by inositol-hexakisphosphate 5-kinase: IP6K3 (140643276), IP6K2 (140658063), IP6K1 (140658267).
- Phytic acid => 5-PP-InsP5. ATP + Phytic acid <=> ADP + 5-PP-InsP5 (R09087, EC 2.7.4.21). Catalysed by inositol-hexakisphosphate 5-kinase: IP6K3, IP6K2, IP6K1.
- 5-PP-InsP5 => 1D-myo-Inositol 1,5-bis(diphosphate) 2,3,4,6-tetrakisphosphate. ATP + 5-PP-InsP5 <=> ADP + 1D-myo-Inositol 1,5-bis(diphosphate) 2,3,4,6-tetrakisphosphate (R08964, EC 2.7.4.24). Catalysed by inositol-hexakisphosphate/diphosphoinositol-pentakisphosphate 1-kinase: PPIP5K2, PPIP5K1.
- 1D-myo-Inositol 1,3,4-trisphosphate => D-myo-Inositol 1,3-bisphosphate. 1D-myo-Inositol 1,3,4-trisphosphate + H2O <=> D-myo-Inositol 1,3-bisphosphate + Orthophosphate (R10950, EC 3.1.3.66). Catalysed by inositol polyphosphate-4-phosphatase: INPP4A (140646155), INPP4B (140652108).
- D-myo-Inositol 1,3-bisphosphate => Inositol 1-phosphate. D-myo-Inositol 1,3-bisphosphate + H2O <=> Inositol 1-phosphate + Orthophosphate (R03330, EC 3.1.3.64). Catalysed by myotubularin: MTM1 (140658481).
- 1D-myo-Inositol 1,3,4,5-tetrakisphosphate => 1D-myo-Inositol 1,3,4,5,6-pentakisphosphate. ATP + 1D-myo-Inositol 1,3,4,5-tetrakisphosphate <=> ADP + 1D-myo-Inositol 1,3,4,5,6-pentakisphosphate (R10953, EC 2.7.1.151). Catalysed by inositol-polyphosphate multikinase: IPMK.
- D-myo-Inositol 1,4,5-trisphosphate => 1D-myo-Inositol 1,4,5,6-tetrakisphosphate. ATP + D-myo-Inositol 1,4,5-trisphosphate <=> ADP + 1D-myo-Inositol 1,4,5,6-tetrakisphosphate (R05800, EC 2.7.1.151). Catalysed by inositol-polyphosphate multikinase: IPMK.
- 1D-myo-Inositol 1,4,5,6-tetrakisphosphate => 1D-myo-Inositol 1,3,4,5,6-pentakisphosphate. ATP + 1D-myo-Inositol 1,4,5,6-tetrakisphosphate <=> ADP + 1D-myo-Inositol 1,3,4,5,6-pentakisphosphate (R05801, EC 2.7.1.151). Catalysed by inositol-polyphosphate multikinase: IPMK.
- 1-Phosphatidyl-D-myo-inositol 4,5-bisphosphate => 1-Phosphatidyl-1D-myo-inositol 4-phosphate. 1-Phosphatidyl-D-myo-inositol 4,5-bisphosphate + H2O <=> 1-Phosphatidyl-1D-myo-inositol 4-phosphate + Orthophosphate (R04404, EC 3.1.3.36). Catalysed by inositol polyphosphate 5-phosphatase INPP5B/F: OCRL (140658729), INPP5B (140662085); inositol polyphosphate 5-phosphatase INPP5E: INPP5E (140661346); synaptojanin: SYNJ1 (140643534), SYNJ2 (140649201).
- 1-Phosphatidyl-1D-myo-inositol 4-phosphate => 1-Phosphatidyl-1D-myo-inositol 3,4-bisphosphate. ATP + 1-Phosphatidyl-1D-myo-inositol 4-phosphate <=> ADP + 1-Phosphatidyl-1D-myo-inositol 3,4-bisphosphate (R05795, EC 2.7.1.154). Catalysed by phosphatidylinositol-4-phosphate 3-kinase: PIK3C2B (140643236), PIK3C2G (140646269), PIK3C2A (140653746); phosphoinositide-3-kinase regulatory subunit alpha/beta/delta: PIK3R2 (140643404), PIK3R1 (140650679), PIK3R3 (140653908).
- 1-Phosphatidyl-1D-myo-inositol 3,4-bisphosphate => 1-Phosphatidyl-1D-myo-inositol 3-phosphate. D-myo-Inositol 3,4-bisphosphate + H2O <=> 1D-myo-Inositol 3-phosphate + Orthophosphate (R04372, EC 3.1.3.66). Catalysed by inositol polyphosphate-4-phosphatase: INPP4A, INPP4B.
- 1-Phosphatidyl-1D-myo-inositol 3-phosphate => 1-Phosphatidyl-D-myo-inositol. 1-Phosphatidyl-1D-myo-inositol 3-phosphate + H2O <=> 1-Phosphatidyl-D-myo-inositol + Orthophosphate (R03363, EC 3.1.3.64, 3.1.3.67). Catalysed by myotubularin: MTM1; phosphatidylinositol-3,4,5-trisphosphate 3-phosphatase and dual-specificity protein phosphatase PTEN: PTEN (140655847).
- 1-Phosphatidyl-D-myo-inositol => 1-Phosphatidyl-1D-myo-inositol 3-phosphate. ATP + 1-Phosphatidyl-D-myo-inositol <=> ADP + 1-Phosphatidyl-1D-myo-inositol 3-phosphate (R03362, EC 2.7.1.137, 2.7.1.154). Catalysed by phosphatidylinositol 3-kinase: PIK3C3 (140651035); phosphatidylinositol-4-phosphate 3-kinase: PIK3C2B, PIK3C2G, PIK3C2A; phosphoinositide-3-kinase regulatory subunit alpha/beta/delta: PIK3R2, PIK3R1, PIK3R3.
- 1-Phosphatidyl-1D-myo-inositol 3-phosphate => 1-Phosphatidyl-1D-myo-inositol 3,5-bisphosphate. ATP + 1-Phosphatidyl-1D-myo-inositol 3-phosphate <=> ADP + 1-Phosphatidyl-1D-myo-inositol 3,5-bisphosphate (R05802, EC 2.7.1.150). Catalysed by 1-phosphatidylinositol-3-phosphate 5-kinase: PIKFYVE (140657542).
- 1-Phosphatidyl-1D-myo-inositol 3,5-bisphosphate => 1-Phosphatidyl-1D-myo-inositol 5-phosphate. 1-Phosphatidyl-1D-myo-inositol 3,5-bisphosphate + H2O <=> 1-Phosphatidyl-1D-myo-inositol 5-phosphate + Orthophosphate (R10928, EC 3.1.3.95). Catalysed by myotubularin: MTM1; myotubularin-related protein 1/2: MTMR2 (140646558), MTMR1 (140658335); myotubularin-related protein 3/4: MTMR3 (140659711), MTMR4 (140660820); myotubularin-related protein 6/7/8: MTMR6 (140646478), MTMR7 (140652239), 140658318; myotubularin-related protein 14: MTMR14 (140658170).
- 1-Phosphatidyl-1D-myo-inositol 5-phosphate => 1-Phosphatidyl-D-myo-inositol 4,5-bisphosphate. ATP + 1-Phosphatidyl-1D-myo-inositol 5-phosphate <=> ADP + 1-Phosphatidyl-D-myo-inositol 4,5-bisphosphate (R05803, EC 2.7.1.149). Catalysed by 1-phosphatidylinositol-5-phosphate 4-kinase: PIP4K2C (140644458), PIP4K2A (140648449), PIP4K2B (140662272).
- 1-Phosphatidyl-D-myo-inositol 4,5-bisphosphate => Phosphatidylinositol-3,4,5-trisphosphate. ATP + 1-Phosphatidyl-D-myo-inositol 4,5-bisphosphate <=> ADP + Phosphatidylinositol-3,4,5-trisphosphate (R04545, EC 2.7.1.153). Catalysed by phosphatidylinositol-4,5-bisphosphate 3-kinase catalytic subunit alpha/beta/delta: PIK3CA (140653911), PIK3CB (140654566), PIK3CD (140661739); phosphoinositide-3-kinase regulatory subunit alpha/beta/delta: PIK3R2, PIK3R1, PIK3R3.
- Phosphatidylinositol-3,4,5-trisphosphate => 1-Phosphatidyl-D-myo-inositol 4,5-bisphosphate. Phosphatidylinositol-3,4,5-trisphosphate + H2O <=> 1-Phosphatidyl-D-myo-inositol 4,5-bisphosphate + Orthophosphate (R04513, EC 3.1.3.67). Catalysed by phosphatidylinositol-3,4,5-trisphosphate 3-phosphatase and dual-specificity protein phosphatase PTEN: PTEN.
- 1-Phosphatidyl-D-myo-inositol 4,5-bisphosphate => 1-Phosphatidyl-1D-myo-inositol 5-phosphate. 1-Phosphatidyl-D-myo-inositol 4,5-bisphosphate + H2O <=> 1-Phosphatidyl-1D-myo-inositol 5-phosphate + Orthophosphate (R08981, EC 3.1.3.78). Catalysed by phosphatidylinositol-4,5-bisphosphate 4-phosphatase: PIP4P1 (140645767), PIP4P2 (140647524).
- Phosphatidylinositol-3,4,5-trisphosphate => 1-Phosphatidyl-1D-myo-inositol 3,4-bisphosphate. Phosphatidylinositol-3,4,5-trisphosphate + H2O <=> 1-Phosphatidyl-1D-myo-inositol 3,4-bisphosphate + Orthophosphate (R09827, EC 3.1.3.36, 3.1.3.86). Catalysed by inositol polyphosphate 5-phosphatase INPP5B/F: OCRL, INPP5B; phosphatidylinositol-3,4,5-trisphosphate 5-phosphatase 1: INPP5D (140654178); phosphatidylinositol-3,4,5-trisphosphate 5-phosphatase 2: INPPL1 (140646682), 140658643; inositol polyphosphate 5-phosphatase INPP5E: INPP5E; synaptojanin: SYNJ1, SYNJ2.
- 1-Phosphatidyl-1D-myo-inositol 3,4-bisphosphate => 1-Phosphatidyl-1D-myo-inositol 4-phosphate. 1-Phosphatidyl-1D-myo-inositol 3,4-bisphosphate + H2O <=> 1-Phosphatidyl-1D-myo-inositol 4-phosphate + Orthophosphate (R06875, EC 3.1.3.64). Catalysed by myotubularin: MTM1.
- 1-Phosphatidyl-1D-myo-inositol 4-phosphate => 1,2-Diacyl-sn-glycerol + 1D-myo-Inositol 1,4-bisphosphate. 1-Phosphatidyl-1D-myo-inositol 4-phosphate + H2O <=> 1D-myo-Inositol 1,4-bisphosphate + 1,2-Diacyl-sn-glycerol (R10952, EC 3.1.4.11). Catalysed by phosphatidylinositol phospholipase C, gamma-1: 140647326, PLCG1; phosphatidylinositol phospholipase C, delta: PLCD1, PLCD4, PLCD3; phosphatidylinositol phospholipase C, beta: PLCB4, PLCB1, PLCB2, PLCB3; phosphatidylinositol phospholipase C, gamma-2: PLCG2; phosphatidylinositol phospholipase C, epsilon: PLCE1; phosphatidylinositol phospholipase C, zeta: PLCZ1.
- 1-Phosphatidyl-1D-myo-inositol 4-phosphate => 1-Phosphatidyl-D-myo-inositol. 1-Phosphatidyl-1D-myo-inositol 4-phosphate + H2O <=> 1-Phosphatidyl-D-myo-inositol + Orthophosphate (R11680, EC 3.1.3.-). Catalysed by phosphatidylinositol 4-phosphatase: SACM1L (140648179); phosphatidylinositol 4-phosphatase: INPP5F (140655731).
- 1-Phosphatidyl-D-myo-inositol => 1-Phosphatidyl-1D-myo-inositol 5-phosphate. ATP + 1-Phosphatidyl-D-myo-inositol <=> ADP + 1-Phosphatidyl-1D-myo-inositol 5-phosphate (R10951, EC 2.7.1.150). Catalysed by 1-phosphatidylinositol-3-phosphate 5-kinase: PIKFYVE.

## Other genes on the map
- CALM3 (140645399): calmodulin [K02183]
- CALM2 (140649478): calmodulin [K02183]
- CALM1 (140652734): calmodulin [K02183]
- 140652748: calmodulin [K02183]
- CALML4 (140656071): calmodulin [K02183]
- PRKCA (140660338): classical protein kinase C alpha type [K02677; EC 2.7.11.13]
- ITPR1 (140657951): inositol 1,4,5-triphosphate receptor type 1 [K04958]
- ITPR2 (140657814): inositol 1,4,5-triphosphate receptor type 2 [K04959]
- BPNT2 (140647630): Golgi-resident PAP phosphatase [K15759; EC 3.1.3.7]
- PRKCB (140658990): classical protein kinase C beta type [K19662; EC 2.7.11.13]
- 140644667: classical protein kinase C gamma type [K19663; EC 2.7.11.13]
